Arginine and proline metabolism in unclassified Ruminococcaceae (metagenomic species pangenome msp_0095)
Subsystem of Gut microbiome atlas model msp_0095, a genome-scale metabolic model of unclassified Ruminococcaceae (metagenomic species pangenome msp_0095). It holds 21 reactions.
The model file names no subsystems; reactions are grouped by the subsystem or pathway that their identifiers have in BiGG, VMH, KEGG or MetaCyc, so a group may be only a fragment of its pathway.

1. L-Arginine carboxy-lyase, EC 4.1.1.19
   L-Arginine + H+ -> CO2 + Agmatine  (cytosol)

2. Agmatine amidinohydrolase, EC 3.5.3.11
   H2O + Agmatine -> Urea + Putrescine  (cytosol)

3. Acetyl-CoA:alkane-alpha,omega-diamine N-acetyltransferase, EC 2.3.1.57
   Acetyl-CoA + Putrescine -> CoA + H+ + N-Acetylputrescine  (cytosol)

4. putrescine:2-oxoglutarate aminotransferase, EC 2.6.1.29, 2.6.1.82
   2-Oxoglutarate + Putrescine <-> L-Glutamate + 4-Aminobutanal  (cytosol)

5. ATP:L-glutamate 5-phosphotransferase, EC 2.7.2.11
   ATP + L-Glutamate + H+ <-> ADP + L-Glutamyl 5-phosphate  (cytosol)

6. L-Glutamate-5-semialdehyde:NADP+ 5-oxidoreductase (phosphorylationg), EC 1.2.1.41
   NADP + Phosphate + L-Glutamate5-semialdehyde <-> NADPH + L-Glutamyl 5-phosphate  (cytosol)

7. Acetyl-CoA:L-glutamate N-acetyltransferase, EC 2.3.1.1
   Acetyl-CoA + L-Glutamate -> CoA + H+ + N-Acetyl-L-glutamate  (cytosol)

8. N2-Acetyl-L-ornithine:L-glutamate N-acetyltransferase, EC 2.3.1.35
   L-Glutamate + N-Acetylornithine <-> Ornithine + N-Acetyl-L-glutamate  (cytosol)

9. L-Ornithine carboxy-lyase, EC 4.1.1.17
   Ornithine + H+ -> CO2 + Putrescine  (cytosol)

10. L-Ornithine ammonia-lyase(cyclizing), EC 4.3.1.12
   Ornithine -> NH3 + H+ + L-Proline  (cytosol)

11. L-Proline:NAD+ 5-oxidoreductase, EC 1.5.1.2
   NAD + L-Proline <-> NADH + H+ + 1-Pyrroline-5-carboxylate  (cytosol)

12. L-Proline:NADP+ 5-oxidoreductase, EC 1.5.1.2
   NADP + L-Proline <-> NADPH + H+ + 1-Pyrroline-5-carboxylate  (cytosol)

13. Carbamoyl-phosphate:L-ornithine carbamoyltransferase, EC 2.1.3.3
   Ornithine + Carbamoylphosphate -> Phosphate + 2 H+ + Citrulline  (cytosol)

14. ATP:N-acetyl-L-glutamate 5-phosphotransferase, EC 2.7.2.8
   ATP + H+ + N-Acetyl-L-glutamate <-> ADP + n-acetylglutamyl-phosphate  (cytosol)

15. N-Acetyl-L-glutamate-5-semialdehyde:NADP+ 5-oxidoreductase, EC 1.2.1.38
   NADP + Phosphate + 2-Acetamido-5-oxopentanoate <-> NADPH + n-acetylglutamyl-phosphate  (cytosol)

16. N2-Acetyl-L-ornithine:2-oxoglutarate aminotransferase, EC 2.6.1.11
   2-Oxoglutarate + N-Acetylornithine <-> L-Glutamate + 2-Acetamido-5-oxopentanoate  (cytosol)

17. Agmatine iminohydrolase, EC 3.5.3.12
   H2O + Agmatine -> NH3 + N-Carbamoylputrescine  (cytosol)

18. N-Carbamoylputrescine amidohydrolase, EC 3.5.1.53
   H2O + 2 H+ + N-Carbamoylputrescine -> CO2 + NH3 + Putrescine  (cytosol)

19. 4-Guanidinobutanamide amidohydrolase, EC 3.5.1.4
   H2O + 4-Guanidinobutanamide -> NH3 + 4-Guanidinobutanoate  (cytosol)

20. trans-4-Hydroxy-L-proline:NAD+ 5-oxidoreductase, EC 1.5.1.2, 1.5.1.12
   NAD + trans-4-Hydroxy-L-proline <-> NADH + H+ + 3-Hydroxy-L-1-pyrroline-5-carboxylate  (cytosol)

21. trans-4-Hydroxy-L-proline:NADP+ 5-oxidoreductase, EC 1.5.1.2, 1.5.1.12
   NADP + trans-4-Hydroxy-L-proline <-> NADPH + H+ + 3-Hydroxy-L-1-pyrroline-5-carboxylate  (cytosol)